Organism: Ruminococcus albus 7 DSM 20455, genome GCF_000179635.2 (Clostridia); 1 of 11 orthologous groups of one pathway present.

- GntF, Gluconate kinase (COG1070; EC 2.7.1.12): RUMAL_RS14375 (WP_013499411.1, 526 aa), RUMAL_RS14505 (WP_013499432.1, 507 aa)
Not found in this genome: Gdh (COG1063), Gld (COG2303), Gnl (COG3386), GntK (COG3265), Gad (COG4948), CutA (COG1529), CutB (COG1319), CutC (COG2080), GckA (COG2379), GarK (COG1929)

Pathway or system: Non-phosphorylated Entner-Doudoroff pathway.
